Organism: Trypanosoma rangeli SC58. Proteins placed by automatic annotation (unreviewed entries).

Member: ribonucleoside-diphosphate reductase (EC 1.17.4.1). Genes: TRSC58_03619 (A0A061J2Y6)
  a 2'-deoxyribonucleoside 5'-diphosphate + [thioredoxin]-disulfide + H2O = a ribonucleoside 5'-diphosphate + [thioredoxin]-dithiol [RHEA:23252]

Pathway: DNA replication (genetic information processing) in Trypanosoma rangeli SC58.
